Terpenoid biosynthesis in Trichophyton interdigitale MR816

Class: Secondary metabolite biosynthesis. Proteins placed by automatic annotation (unreviewed entries).

Other members. Genes: H109_03459 (A0A059JB64)
